A KEGG organism pathway
Organism: Pannonibacter phragmitetus (Prokaryotes > Bacteria > Alphaproteobacteria > Pannonibacter)
Genes are placed on KEGG's reference pathway by orthology. The organism may not use every step.

[Reaction sequence 1]
(1) Propanoyl-CoA => (S)-Methylmalonyl-CoA. ATP + Propanoyl-CoA + HCO3- <=> ADP + Orthophosphate + (S)-Methylmalonyl-CoA (R01859, EC 6.4.1.3). Catalysed by propionyl-CoA carboxylase alpha subunit: APZ00_21315; propionyl-CoA carboxylase beta subunit: APZ00_21465; acetyl-CoA/propionyl-CoA/long-chain acyl-CoA carboxylase, biotin carboxylase, biotin carboxyl carrier protein: APZ00_12915.
(2) (S)-Methylmalonyl-CoA <=> (R)-Methylmalonyl-CoA. (R)-Methylmalonyl-CoA <=> (S)-Methylmalonyl-CoA (R02765, EC 5.1.99.1). Catalysed by methylmalonyl-CoA/ethylmalonyl-CoA epimerase: APZ00_17580.
(3) (R)-Methylmalonyl-CoA <=> Succinyl-CoA (R00833, EC 5.4.99.2). Catalysed by methylmalonyl-CoA mutase: APZ00_23575, APZ00_23580.

[Reaction sequence 2 (genes listed for only part of it)]
(1) L-Leucine <=> 4-Methyl-2-oxopentanoate. L-Leucine + 2-Oxoglutarate <=> 4-Methyl-2-oxopentanoate + L-Glutamate (R01090, EC 2.6.1.42). Catalysed by branched-chain amino acid aminotransferase: APZ00_13550, APZ00_23495.
(2) 4-Methyl-2-oxopentanoate + Enzyme N6-(lipoyl)lysine => [Dihydrolipoyllysine-residue (2-methylpropanoyl)transferase] S-(3-methylbutanoyl)dihydrolipoyllysine. Reaction R07601 then R07602. No gene is listed for this step.
(3) [Dihydrolipoyllysine-residue (2-methylpropanoyl)transferase] S-(3-methylbutanoyl)dihydrolipoyllysine => 3-Methylbutanoyl-CoA + Enzyme N6-(dihydrolipoyl)lysine. Reaction R04097. No gene is listed for this step.
(4) Enzyme N6-(dihydrolipoyl)lysine => Enzyme N6-(lipoyl)lysine. Enzyme N6-(dihydrolipoyl)lysine + NAD+ <=> Enzyme N6-(lipoyl)lysine + NADH + H+ (R07618, EC 1.8.1.4). Catalysed by dihydrolipoyl dehydrogenase: APZ00_05520, APZ00_18075.
(5) From the product of step 3: 3-Methylbutanoyl-CoA => 3-Methylcrotonyl-CoA. 3-Methylbutanoyl-CoA + FAD <=> 3-Methylcrotonyl-CoA + FADH2 (R04095, EC 1.3.8.4, 1.3.8.7). Catalysed by acyl-CoA dehydrogenase: APZ00_04235; isovaleryl-CoA dehydrogenase: APZ00_21155.
(6) 3-Methylcrotonyl-CoA => 3-Methylglutaconyl-CoA. ATP + 3-Methylcrotonyl-CoA + HCO3- <=> ADP + Orthophosphate + 3-Methylglutaconyl-CoA (R04138, EC 6.4.1.4). Catalysed by 3-methylcrotonyl-CoA carboxylase alpha subunit: APZ00_08010; 3-methylcrotonyl-CoA carboxylase beta subunit: APZ00_08020.
(7) 3-Methylglutaconyl-CoA <=> (S)-3-Hydroxy-3-methylglutaryl-CoA. (S)-3-Hydroxy-3-methylglutaryl-CoA <=> 3-Methylglutaconyl-CoA + H2O (R02085, EC 4.2.1.18). Catalysed by methylglutaconyl-CoA hydratase: APZ00_07995.
(8) (S)-3-Hydroxy-3-methylglutaryl-CoA => Acetoacetate. (S)-3-Hydroxy-3-methylglutaryl-CoA <=> Acetyl-CoA + Acetoacetate (R01360, EC 4.1.3.4). Catalysed by hydroxymethylglutaryl-CoA lyase: APZ00_06430, APZ00_08000.

[Further reactions]
- L-Leucine <=> 4-Methyl-2-oxopentanoate. L-Leucine + H2O + NAD+ <=> 4-Methyl-2-oxopentanoate + Ammonia + NADH + H+ (R01088, EC 1.4.1.9). Catalysed by leucine dehydrogenase: APZ00_09050.
- (S)-2-Methylbutanoyl-CoA => 2-Methylbut-2-enoyl-CoA. (S)-2-Methylbutanoyl-CoA + Acceptor <=> 2-Methylbut-2-enoyl-CoA + Reduced acceptor (R03172, EC 1.3.8.7). Catalysed by acyl-CoA dehydrogenase: APZ00_04235.
- 2-Methylbut-2-enoyl-CoA => (2S,3S)-3-Hydroxy-2-methylbutanoyl-CoA. (2S,3S)-3-Hydroxy-2-methylbutanoyl-CoA <=> 2-Methylbut-2-enoyl-CoA + H2O (R04204, EC 4.2.1.17). Catalysed by enoyl-CoA hydratase: APZ00_06240; 3-hydroxyacyl-CoA dehydrogenase / enoyl-CoA hydratase / 3-hydroxybutyryl-CoA epimerase: APZ00_00370.
- (2S,3S)-3-Hydroxy-2-methylbutanoyl-CoA <=> 2-Methylacetoacetyl-CoA. (2S,3S)-3-Hydroxy-2-methylbutanoyl-CoA + NAD+ <=> 2-Methylacetoacetyl-CoA + NADH + H+ (R04203, EC 1.1.1.35). Catalysed by 3-hydroxyacyl-CoA dehydrogenase / enoyl-CoA hydratase / 3-hydroxybutyryl-CoA epimerase: APZ00_00370.
- Acetyl-CoA <=> Acetoacetyl-CoA. 2 Acetyl-CoA <=> CoA + Acetoacetyl-CoA (R00238, EC 2.3.1.9). Catalysed by acetyl-CoA C-acetyltransferase: APZ00_00365, APZ00_01820, APZ00_07165, APZ00_07390.
- 2-Methylpropanoyl-CoA => 2-Methylprop-2-enoyl-CoA. 2-Methylpropanoyl-CoA + Acceptor <=> 2-Methylprop-2-enoyl-CoA + Reduced acceptor (R02661, EC 1.3.8.7). Catalysed by acyl-CoA dehydrogenase: APZ00_04235.
- 2-Methylprop-2-enoyl-CoA => (S)-3-Hydroxyisobutyryl-CoA. 2-Methylprop-2-enoyl-CoA + H2O <=> (S)-3-Hydroxyisobutyryl-CoA (R04224, EC 4.2.1.17). Catalysed by enoyl-CoA hydratase: APZ00_06240; 3-hydroxyacyl-CoA dehydrogenase / enoyl-CoA hydratase / 3-hydroxybutyryl-CoA epimerase: APZ00_00370.
- (S)-3-Hydroxyisobutyrate <=> (S)-Methylmalonate semialdehyde. (S)-3-Hydroxyisobutyrate + NAD+ <=> (S)-Methylmalonate semialdehyde + NADH + H+ (R05066, EC 1.1.1.31). Catalysed by 3-hydroxyisobutyrate dehydrogenase: APZ00_22065.
- (S)-Methylmalonate semialdehyde => Methylmalonate. (S)-Methylmalonate semialdehyde + NAD+ + H2O <=> Methylmalonate + NADH + H+ (R03869, EC 1.2.1.3). Catalysed by aldehyde dehydrogenase (NAD+): APZ00_02060, APZ00_23545.
- Methylmalonate => (R)-Methylmalonyl-CoA. Methylmalonate + CoA + ATP <=> (R)-Methylmalonyl-CoA + AMP + Diphosphate (R03383, EC 6.2.1.-). Catalysed by malonyl-CoA/methylmalonyl-CoA synthetase: APZ00_19315.
- 3-Methylcrotonyl-CoA <=> 3-Hydroxyisovaleryl-CoA. 3-Hydroxyisovaleryl-CoA <=> 3-Methylcrotonyl-CoA + H2O (R04137, EC 4.2.1.17). Catalysed by enoyl-CoA hydratase: APZ00_06240; 3-hydroxyacyl-CoA dehydrogenase / enoyl-CoA hydratase / 3-hydroxybutyryl-CoA epimerase: APZ00_00370.
- Acetoacetate <=> Acetoacetyl-CoA. Succinyl-CoA + Acetoacetate <=> Succinate + Acetoacetyl-CoA (R00410, EC 2.8.3.5). Catalysed by 3-oxoacid CoA-transferase subunit A: APZ00_01735; 3-oxoacid CoA-transferase subunit B: APZ00_01730.
- L-Valine <=> 3-Methyl-2-oxobutanoic acid. L-Valine + 2-Oxoglutarate <=> 3-Methyl-2-oxobutanoic acid + L-Glutamate (R01214, EC 2.6.1.42). Catalysed by branched-chain amino acid aminotransferase: APZ00_13550, APZ00_23495.
- L-Valine <=> 3-Methyl-2-oxobutanoic acid. L-Valine + H2O + NAD+ <=> 3-Methyl-2-oxobutanoic acid + Ammonia + NADH + H+ (R01434, EC 1.4.1.9). Catalysed by leucine dehydrogenase: APZ00_09050.
- 2-Methyl-3-oxopropanoate => Propanoyl-CoA. 2-Methyl-3-oxopropanoate + CoA + NAD+ <=> Propanoyl-CoA + CO2 + NADH + H+ (R00922, EC 1.2.1.27). Catalysed by malonate-semialdehyde dehydrogenase (acetylating) / methylmalonate-semialdehyde dehydrogenase: APZ00_18225, APZ00_22915.
- L-Isoleucine <=> (S)-3-Methyl-2-oxopentanoic acid. L-Isoleucine + 2-Oxoglutarate <=> (S)-3-Methyl-2-oxopentanoic acid + L-Glutamate (R02199, EC 2.6.1.42). Catalysed by branched-chain amino acid aminotransferase: APZ00_13550, APZ00_23495.
- L-3-Aminoisobutanoate <=> (S)-Methylmalonate semialdehyde. L-Alanine + (S)-Methylmalonate semialdehyde <=> Pyruvate + L-3-Aminoisobutanoate (R04187, EC 2.6.1.18). Catalysed by beta-alanine--pyruvate transaminase: APZ00_18230.

Name of this pathway: Valine, leucine and isoleucine degradation - Pannonibacter phragmitetus
KEGG pathway pphr00280
Class: Metabolism > Amino acid metabolism

[Modules complete in this genome]
- Propanoyl-CoA metabolism, propanoyl-CoA => succinyl-CoA (M00741)
